NAD(+) biosynthesis in Fluviicoccus keumensis

Class: Cofactor biosynthesis. Proteins placed by automatic annotation (unreviewed entries).

Sub-pathway: iminoaspartate from L-aspartate (oxidase route)
Step 1 of 1: L-aspartate oxidase (EC 1.4.3.16). Genes: EV700_1490 (A0A4Q7ZBA2)
  L-aspartate + O2 = iminosuccinate + H2O2 [RHEA:25876]

Sub-pathway: quinolinate from iminoaspartate
Step 1 of 1: quinolinate synthase (EC 2.5.1.72). Genes: nadA (EV700_1873, A0A4Q7Z4Y4)
  iminosuccinate + dihydroxyacetone phosphate = quinolinate + phosphate + 2 H2O + H(+) [RHEA:25888]

Sub-pathway: nicotinate D-ribonucleotide from quinolinate
Step 1 of 1: nicotinate-nucleotide diphosphorylase (carboxylating) (EC 2.4.2.19). Genes: EV700_2845 (A0A4Q7YK14)
  nicotinate beta-D-ribonucleotide + CO2 + diphosphate = quinolinate + 5-phospho-alpha-D-ribose 1-diphosphate + 2 H(+) [RHEA:12733]

Sub-pathway: deamido-NAD(+) from nicotinate D-ribonucleotide
Step 1 of 1: nicotinate-nucleotide adenylyltransferase (EC 2.7.7.18). Genes: nadD (EV700_2912, A0A4Q7YKL3)
  nicotinate beta-D-ribonucleotide + ATP + H(+) = deamido-NAD(+) + diphosphate [RHEA:22860]

Sub-pathway: NAD(+) from deamido-NAD(+) (L-Gln route)
Step 1 of 1: NAD(+) synthase (glutamine-hydrolyzing) (EC 6.3.5.1). Genes: nadE (EV700_0438, A0A4Q7ZBZ3)
  deamido-NAD(+) + L-glutamine + ATP + H2O = L-glutamate + AMP + diphosphate + NAD(+) + H(+) [RHEA:24384]
